# Other glycan degradation - Paenibacillus bovis
KEGG pathway pbv00511
Organism: Paenibacillus bovis (Prokaryotes > Bacteria > Bacilli > Paenibacillus)
Derived from the reference map by orthology, which does not show that the pathway is active here.
Class: Metabolism > Glycan biosynthesis and metabolism

## Genes
* AR543_04040: beta-galactosidase [K01190; EC 3.2.1.23]
* AR543_06075: alpha-mannosidase [K01191; EC 3.2.1.24]
* AR543_07895: alpha-mannosidase [K01191; EC 3.2.1.24]
* AR543_15895: hypothetical protein [K01192; EC 3.2.1.25]
* AR543_14975: beta-mannosidase [K01192; EC 3.2.1.25]
* AR543_16675: beta-galactosidase [K01192; EC 3.2.1.25]
* AR543_07905: alpha-L-fucosidase [K01206; EC 3.2.1.51]
* AR543_07310: alpha-L-fucosidase [K01206; EC 3.2.1.51]
* AR543_21435: alpha-amylase [K15923; EC 3.2.1.51]
* AR543_12570: glucan endo-1,6-beta-glucosidase [K01201; EC 3.2.1.45]
